One subsystem of Path2Models BMID000000140588, a genome-scale metabolic model of Frankia sp. (strain EAN1pec): 3 reactions and 10 genes.
The model assigns no subsystems; reactions are grouped by the KEGG pathway of their KEGG reaction, so a group may be only a fragment of its pathway. Arrows are two-way because the pipeline did not curate directions.

1. succinyl-CoA:acetoacetate CoA-transferase, EC 2.8.3.5
   acetoacetate + succinyl-CoA(5-) <-> acetoacetyl-CoA(4-) + succinate(2-)  (intracellular)
   Genes: Franean1_4284 or Franean1_4285

2. Acetyl-CoA:acetyl-CoA C-acetyltransferase, EC 2.3.1.16, 2.3.1.9
   CoA + acetoacetyl-CoA(4-) <-> 2 acetyl-CoA(4-)  (intracellular)
   Genes: Franean1_1044 or Franean1_2711 or Franean1_2726 or Franean1_2943 or Franean1_4037 or Franean1_4577

3. (S)-3-hydroxy-3-methylglutaryl-CoA acetoacetate-lyase (acetyl-CoA-forming), EC 4.1.3.4
   acetoacetate + acetyl-CoA(4-) <-> (3S)-3-hydroxy-3-methylglutaryl-CoA(5-)  (intracellular)
   Genes: Franean1_3719 or Franean1_4049

Genes: Franean1_1044, Franean1_2711, Franean1_2726, Franean1_2943, Franean1_4037, Franean1_4577, Franean1_3719, Franean1_4049, Franean1_4284, Franean1_4285

Subsystem: Synthesis and degradation of ketone bodies